Organism: Saccharomycodes ludwigii. Proteins placed by automatic annotation (unreviewed entries).

Sub-pathway: GMP from XMP (L-Gln route)
Step 1 of 1: GMP synthase (glutamine-hydrolyzing) (EC 6.3.5.2). Genes: SCODWIG_03901 (A0A376BC16)
  XMP + L-glutamine + ATP + H2O = GMP + L-glutamate + AMP + diphosphate + 2 H(+) [RHEA:11680]

Pathway: GMP biosynthesis (purine metabolism) in Saccharomycodes ludwigii.
